A KEGG organism pathway
Organism: Leptospira interrogans serovar Copenhageni (Prokaryotes > Bacteria > Spirochaetota > Leptospira)
Derived from the reference map by orthology, which does not show that the pathway is active here.

Reaction sequence 1 (genes listed for only part of it)
1. L-Leucine <=> 4-Methyl-2-oxopentanoate. L-Leucine + 2-Oxoglutarate <=> 4-Methyl-2-oxopentanoate + L-Glutamate (R01090, EC 2.6.1.42). Catalysed by branched-chain amino acid aminotransferase: ilvE (LIC_13496).
2. 4-Methyl-2-oxopentanoate + Enzyme N6-(lipoyl)lysine => [Dihydrolipoyllysine-residue (2-methylpropanoyl)transferase] S-(3-methylbutanoyl)dihydrolipoyllysine. Reaction R07601 then R07602. No gene is listed for this step.
3. [Dihydrolipoyllysine-residue (2-methylpropanoyl)transferase] S-(3-methylbutanoyl)dihydrolipoyllysine => 3-Methylbutanoyl-CoA + Enzyme N6-(dihydrolipoyl)lysine. Reaction R04097. No gene is listed for this step.
4. Enzyme N6-(dihydrolipoyl)lysine => Enzyme N6-(lipoyl)lysine. Enzyme N6-(dihydrolipoyl)lysine + NAD+ <=> Enzyme N6-(lipoyl)lysine + NADH + H+ (R07618, EC 1.8.1.4). Catalysed by dihydrolipoyl dehydrogenase: LIC_11159, lpdA (LIC_12475).
5. From the product of step 3: 3-Methylbutanoyl-CoA => 3-Methylcrotonyl-CoA. 3-Methylbutanoyl-CoA + FAD <=> 3-Methylcrotonyl-CoA + FADH2 (R04095, EC 1.3.8.4, 1.3.8.7). Catalysed by acyl-CoA dehydrogenase: LIC_10583, LIC_10801, LIC_11976, acd3 (LIC_12551); isovaleryl-CoA dehydrogenase: ivd (LIC_10363).
6. 3-Methylcrotonyl-CoA => 3-Methylglutaconyl-CoA. ATP + 3-Methylcrotonyl-CoA + HCO3- <=> ADP + Orthophosphate + 3-Methylglutaconyl-CoA (R04138, EC 6.4.1.4). Catalysed by 3-methylcrotonyl-CoA carboxylase alpha subunit: accC (LIC_11277).
7. 3-Methylglutaconyl-CoA <=> (S)-3-Hydroxy-3-methylglutaryl-CoA. Reaction R02085. No gene is listed for this step.
8. (S)-3-Hydroxy-3-methylglutaryl-CoA => Acetoacetate. (S)-3-Hydroxy-3-methylglutaryl-CoA <=> Acetyl-CoA + Acetoacetate (R01360, EC 4.1.3.4). Catalysed by hydroxymethylglutaryl-CoA lyase: LIC_12782.

Further reactions
  (R)-Methylmalonyl-CoA <=> Succinyl-CoA (R00833, EC 5.4.99.2). Catalysed by methylmalonyl-CoA mutase: LIC_20208, mcmA (LIC_20209).
  (S)-2-Methylbutanoyl-CoA => 2-Methylbut-2-enoyl-CoA. (S)-2-Methylbutanoyl-CoA + Acceptor <=> 2-Methylbut-2-enoyl-CoA + Reduced acceptor (R03172, EC 1.3.8.7). Catalysed by acyl-CoA dehydrogenase: LIC_10583, LIC_10801, LIC_11976, acd3.
  2-Methylacetoacetyl-CoA => Propanoyl-CoA + Acetyl-CoA. Propanoyl-CoA + Acetyl-CoA <=> CoA + 2-Methylacetoacetyl-CoA (R00927, EC 2.3.1.16). Catalysed by acetyl-CoA acyltransferase: erg10 (LIC_11311), LIC_13279.
  Acetyl-CoA <=> Acetoacetyl-CoA. 2 Acetyl-CoA <=> CoA + Acetoacetyl-CoA (R00238, EC 2.3.1.16, 2.3.1.9). Catalysed by acetyl-CoA C-acetyltransferase: LIC_10974, LIC_13301; acetyl-CoA acyltransferase: erg10, LIC_13279.
  2-Methylpropanoyl-CoA => 2-Methylprop-2-enoyl-CoA. 2-Methylpropanoyl-CoA + Acceptor <=> 2-Methylprop-2-enoyl-CoA + Reduced acceptor (R02661, EC 1.3.8.7). Catalysed by acyl-CoA dehydrogenase: LIC_10583, LIC_10801, LIC_11976, acd3.
  (S)-3-Hydroxyisobutyrate <=> (S)-Methylmalonate semialdehyde. (S)-3-Hydroxyisobutyrate + NAD+ <=> (S)-Methylmalonate semialdehyde + NADH + H+ (R05066, EC 1.1.1.31). Catalysed by 3-hydroxyisobutyrate dehydrogenase: mmsB (LIC_11860).
  (S)-Methylmalonate semialdehyde => Methylmalonate. (S)-Methylmalonate semialdehyde + NAD+ + H2O <=> Methylmalonate + NADH + H+ (R03869, EC 1.2.1.3). Catalysed by aldehyde dehydrogenase (NAD+): alkH (LIC_12761).
  Acetoacetate => Acetoacetyl-CoA. ATP + Acetoacetate + CoA <=> AMP + Diphosphate + Acetoacetyl-CoA (R01357, EC 6.2.1.16). Catalysed by acetoacetyl-CoA synthetase: LIC_12516.
  L-Valine <=> 3-Methyl-2-oxobutanoic acid. L-Valine + 2-Oxoglutarate <=> 3-Methyl-2-oxobutanoic acid + L-Glutamate (R01214, EC 2.6.1.42). Catalysed by branched-chain amino acid aminotransferase: ilvE.
  L-Isoleucine <=> (S)-3-Methyl-2-oxopentanoic acid. L-Isoleucine + 2-Oxoglutarate <=> (S)-3-Methyl-2-oxopentanoic acid + L-Glutamate (R02199, EC 2.6.1.42). Catalysed by branched-chain amino acid aminotransferase: ilvE.

Compounds on the reference map, across all species
Acetyl-CoA; Thiamin diphosphate; Succinyl-CoA; Propanoyl-CoA; L-Leucine; 3-Methyl-2-oxobutanoic acid; Acetoacetate; L-Valine; 4-Methyl-2-oxopentanoate; Acetoacetyl-CoA; 2-Methyl-3-oxopropanoate; (S)-3-Hydroxy-3-methylglutaryl-CoA; L-Isoleucine; 2-Methylpropanoyl-CoA; (S)-3-Methyl-2-oxopentanoic acid; (S)-Methylmalonyl-CoA; (R)-3-Amino-2-methylpropanoate; (R)-Methylmalonyl-CoA; Methylmalonate; 3-Methylbutanoyl-CoA; 3-Methylcrotonyl-CoA; 3-Methylglutaconyl-CoA; L-3-Aminoisobutanoate; 2-Methylacetoacetyl-CoA; 2-Methylbut-2-enoyl-CoA; 2-Methylprop-2-enoyl-CoA; (2S,3S)-3-Hydroxy-2-methylbutanoyl-CoA; Branched chain fatty acid; 3-Hydroxyisovaleryl-CoA; (S)-3-Hydroxyisobutyryl-CoA; (S)-3-Hydroxyisobutyrate; (S)-Methylmalonate semialdehyde; Enzyme N6-(lipoyl)lysine; Enzyme N6-(dihydrolipoyl)lysine; 3-Methyl-1-hydroxybutyl-ThPP; [Dihydrolipoyllysine-residue (2-methylpropanoyl)transferase] S-(3-methylbutanoyl)dihydrolipoyllysine; 2-Methyl-1-hydroxypropyl-ThPP; [Dihydrolipoyllysine-residue (2-methylpropanoyl)transferase] S-(2-methylpropanoyl)dihydrolipoyllysine; 2-Methyl-1-hydroxybutyl-ThPP; [Dihydrolipoyllysine-residue (2-methylpropanoyl)transferase] S-(2-methylbutanoyl)dihydrolipoyllysine; (S)-2-Methylbutanoyl-CoA; 3-Hydroxyisovalerate

The pathway described above: Valine, leucine and isoleucine degradation - Leptospira interrogans serovar Copenhageni
KEGG pathway lic00280
Class: Metabolism > Amino acid metabolism

Related pathways
  Citrate cycle (TCA cycle); Pyrimidine metabolism; Valine, leucine and isoleucine biosynthesis; Propanoate metabolism; Terpenoid backbone biosynthesis
